L-alanine degradation via dehydrogenase pathway in Streptomyces tsukubensis

Class: Amino-acid degradation. Proteins placed by automatic annotation (unreviewed entries).

Sub-pathway: NH(3) and pyruvate from L-alanine
Step 1 of 1: alanine dehydrogenase (EC 1.4.1.1). Genes: B1H18_05060 (A0A1V4AFD9)
  L-alanine + NAD(+) + H2O = pyruvate + NH4(+) + NADH + H(+) [RHEA:18405]
